One subsystem of Gut microbiome atlas model msp_1842, a genome-scale metabolic model of unclassified Bacteroides (metagenomic species pangenome msp_1842): 17 reactions.
The model file names no subsystems; reactions are grouped by the subsystem or pathway that their identifiers have in BiGG, VMH, KEGG or MetaCyc, so a group may be only a fragment of its pathway.

1. serine O-acetyltransferase, EC 2.3.1.30
   Acetyl-CoA + L-Serine -> CoA + O-Acetyl-L-serine  (cytosol)

2. O3-Acetyl-L-serine acetate-lyase (adding hydrogen sulfide), EC 2.5.1.47, 2.5.1.65, 4.2.99.8
   H2S + O-Acetyl-L-serine -> Acetate + H+ + L-Cysteine  (cytosol)

3. O-Acetyl-L-homoserine succinate-lyase (adding cysteine), EC 2.5.1.49, 4.2.99.9
   L-Cysteine + O-Acetyl-L-homoserine <-> Acetate + Cystathionine  (cytosol)

4. L-Cysteine L-homocysteine-lyase (deaminating), EC 4.1.99.1, 4.4.1.1, 4.4.1.8
   H2O + L-Cysteine -> NH3 + Pyruvate + H2S  (cytosol)

5. L-Cystine Lysteine-lyase (deaminating), EC 4.4.1.1, 4.4.1.8
   H2O + L-Cystine <-> NH3 + Pyruvate + Thiocysteine  (cytosol)

6. O-Succinyl-L-homoserine succinate-lyase (adding cysteine), EC 2.5.1.48, 4.2.99.9, 2.5.1.-
   H2S + O-Succinyl-L-homoserine -> Succinate + H+ + Homocysteine  (cytosol)

7. 5-Methyltetrahydrofolate:L-homocysteine S-methyltransferase, EC 2.1.1.13, 2.1.1.14
   5-Methyltetrahydrofolate + Homocysteine -> L-Methionine + Tetrahydrofolate  (cytosol)

8. ATP:L-methione S-adenosyltransferase, EC 2.5.1.6
   H2O + ATP + L-Methionine <-> Phosphate + PPi + S-Adenosyl-L-methionine  (cytosol)

9. S-Adenosyl-L-methionine:DNA (cytosine-5-)-methyltransferase, EC 2.1.1.37
   S-Adenosyl-L-methionine + DNA cytosine -> S-Adenosyl-homocysteine + H+ + DNA 5-methylcytosine  (cytosol)

10. S-Adenosyl-L-homocysteine homocysteinylribohydrolase, EC 3.2.2.9
   H2O + S-Adenosyl-homocysteine <-> Adenine + S-Ribosylhomocysteine  (cytosol)

11. L-Cysteine:2-oxoglutarate aminotransferase, EC 2.6.1.3, 2.6.1.1
   2-Oxoglutarate + L-Cysteine <-> L-Glutamate + Mercaptopyruvate  (cytosol)

12. L-Cysteate:2-oxoglutarate aminotransferase, EC 2.6.1.1
   2-Oxoglutarate + L-Cysteate <-> L-Glutamate + 3-Sulfopyruvate  (cytosol)

13. 3-Sulfino-L-alanine:2-oxoglutarate aminotransferase, EC 2.6.1.1
   L-Glutamate + 3-Sulfinopyruvate -> 2-Oxoglutarate + 3-Sulfinoalanine  (cytosol)

14. L-Serine hydro-lyase (deaminating), EC 4.3.1.17
   L-Serine <-> H2O + Dehydroalanine  (cytosol)

15. Acetyl-CoA:L-homoserine O-acetyltransferase, EC 2.3.1.31
   Acetyl-CoA + L-Homoserine -> CoA + O-Acetyl-L-homoserine  (cytosol)

16. Succinyl-CoA:L-homoserine O-succinyltransferase, EC 2.3.1.46
   Succinyl-CoA + L-Homoserine -> CoA + O-Succinyl-L-homoserine  (cytosol)

17. O-Succinyl-L-homoserine succinate-lyase (adding cysteine), EC 2.5.1.48, 4.2.99.9
   H2O + O-Succinyl-L-homoserine -> NH3 + Succinate + H+ + 2-Oxobutyrate  (cytosol)

Subsystem: Cysteine and methionine metabolism